# Photosynthesis > photophosphorylation > photosystem II > assembly > HCF244-OHP assembly factor complex

Organism: Hordeum vulgare
Source: MapMan bin assignment (PLAZA 5.0)

Photosynthesis > photophosphorylation > photosystem II > assembly > HCF244-OHP assembly factor complex > scaffold component HCF244 (1):
Horvu_MOREX_7H01G352600

Photosynthesis > photophosphorylation > photosystem II > assembly > HCF244-OHP assembly factor complex > component OHP1 (1):
- Horvu_MOREX_6H01G594500

Photosynthesis > photophosphorylation > photosystem II > assembly > HCF244-OHP assembly factor complex > component OHP2 (1):
Horvu_MOREX_3H01G306200

Identifier: 1.1.1.3.7
Parent bin: Photosynthesis > photophosphorylation > photosystem II > assembly
Child terms with annotated genes: Photosynthesis > photophosphorylation > photosystem II > assembly > HCF244-OHP assembly factor complex > scaffold component HCF244 (1); Photosynthesis > photophosphorylation > photosystem II > assembly > HCF244-OHP assembly factor complex > component OHP1 (1); Photosynthesis > photophosphorylation > photosystem II > assembly > HCF244-OHP assembly factor complex > component OHP2 (1)
